Organism: Zea mays Oh43
Source: MaizeGDB_E2P2_Oh43 E2P2 pathway table (computationally predicted pathway/genome database)

Reaction steps:
1. UDP-α-D-glucose + H2O + 2 NAD+ => UDP-α-D-glucuronate + 2 NADH + 3 H+ (EC 1.1.1.22)
   enzyme: UDP-glucose 6-dehydrogenase, encoded by Zm00039ab050560, Zm00039ab058290, Zm00039ab219380
2. UDP-α-D-glucuronate + H+ => UDP-α-D-xylose + CO2 (EC 4.1.1.35)
   enzyme: UDP-glucuronate decarboxylase, encoded by Zm00039ab012920, Zm00039ab038770, Zm00039ab056600, Zm00039ab131900, Zm00039ab139200, Zm00039ab150150, Zm00039ab188730, Zm00039ab256320, Zm00039ab291380, Zm00039ab353940, Zm00039ab370300, Zm00039ab375970, Zm00039ab405260, Zm00039ab405530, Zm00039ab441270

Genes (18): Zm00039ab050560, Zm00039ab058290, Zm00039ab219380, Zm00039ab012920, Zm00039ab038770, Zm00039ab056600, Zm00039ab131900, Zm00039ab139200, Zm00039ab150150, Zm00039ab188730, Zm00039ab256320, Zm00039ab291380, Zm00039ab353940, Zm00039ab370300, Zm00039ab375970, Zm00039ab405260, Zm00039ab405530, Zm00039ab441270

This is the pathway UDP-α-D-xylose biosynthesis

Identifier: PWY-4821
Synonyms: UDP-xylose biosynthesis; UDP-D-xylose biosynthesis
Pathway class: UDP-sugar Biosynthesis
Sub-pathways: UDP-α-D-glucuronate biosynthesis (from UDP-glucose)
Linked pathways: UDP-α-D-glucose -> UDP-α-D-glucose biosynthesis I
Evidence in the reference record: computational

Summary (from the reference record of this pathway):
General Information: UDP-xylose (UDP-Xyl) is a nucleotide sugar involved in the synthesis of diverse plant cell wall hemicellulose (xyloglucan, xylan) and minor plant metabolites. Moreover, UDP-Xyl is required for the synthesis of glycoproteins, animal proteoglycans and fungal polysaccharides (for review see [PMID 12481102]). This Pathway in Plants: In plants, the biosynthesis of UDP-Xyl occurs both in the cytosol and in membrane-bound compartments. The major biosynthesis route occurs through the conversion of UDP-glucose (UDP-Glc). This conversion involves two enzymatic steps: the oxidation of UDP-Glc to UDP-glucuronate (UDP-GlcA) by a UDP-Glc dehydrogenase and the subsequent decarboxylation to UDP-Xyl by a UDP-GlcA decarboxylase. Regulation of these enzymes is important in understanding the partitioning of carbon into hemicellulose away from starch, sucrose and cellulose, which are irreversible processes. Biochemical evidence suggests that the timing of expression of UDP-Glc dehydrogenase and to some extent that of UDP-GlcA decarboxylase may control the flux of carbon into hemicellulose in vascular differentiating tissues. Key Notes on the Enzymes: In plants, two different types of UDP-Glc dehydrogenases have been identified so far: the first type, exemplified by the UDP-Glc dehydrogenase isolated from soybean nodules [PMID 8938413], has a unique catalytic activity towards UDP-Glc (EC 1.1.1.22); the second type exemplified by the mammalian-like tobacco dehydrogenase [PMID 15821883] has dual dehydrogenase activities towards UDP-Glc (EC 1.1.1.22) and ethanol (EC 1.1.1.1). Similarly, biochemical analysis of UDP-glucuronate decarboxylases suggests that this enzyme may come in different forms [PMID 15821883].
